Organism: Thermococcus onnurineus NA1. Proteins placed by automatic annotation (unreviewed entries).

Sub-pathway: 5-amino-6-(D-ribitylamino)uracil from GTP
Step 1 of 4: GTP cyclohydrolase II (EC 3.5.4.25). Genes: ribA (TON_0608, B6YUQ9)
  GTP + 4 H2O = 2,5-diamino-6-hydroxy-4-(5-phosphoribosylamino)-pyrimidine + formate + 2 phosphate + 3 H(+) [RHEA:23704]

Not placed at a step:
Other members. Genes: TON_0610 (B6YUR1)

Pathway: riboflavin biosynthesis (cofactor biosynthesis) in Thermococcus onnurineus NA1.
